Propanoate degradation in Streptomyces antimycoticus

Class: Organic acid metabolism. Proteins placed by automatic annotation (unreviewed entries).

Member: aconitate hydratase (EC 4.2.1.3). Genes: SANT12839_070000 (A0A4D4KHU0)
  citrate = D-threo-isocitrate [RHEA:10336]
Member: 3-isopropylmalate dehydratase (EC 4.2.1.33). Genes: leuC_1 (SANT12839_066580, A0A4D4KG78)
  (2R,3S)-3-isopropylmalate = (2S)-2-isopropylmalate [RHEA:32287]
